Fatty acid biosynthesis in Agrococcus jenensis

Class: Lipid metabolism. Proteins placed by automatic annotation (unreviewed entries).

Member: beta-ketoacyl-[acyl-carrier-protein] synthase III (EC 2.3.1.180). Genes: fabH (EDD26_2582, A0A3N2AVW9)
  malonyl-[ACP] + acetyl-CoA + H(+) = 3-oxobutanoyl-[ACP] + CO2 + CoA [RHEA:12080]
Member: beta-ketoacyl-[acyl-carrier-protein] synthase I (EC 2.3.1.41); beta-ketoacyl-[acyl-carrier-protein] synthase II (EC 2.3.1.179). Genes: EDD26_2584 (A0A3N2AW67)
  a fatty acyl-[ACP] + malonyl-[ACP] + H(+) = a 3-oxoacyl-[ACP] + holo-[ACP] + CO2 [RHEA:22836]
  (9Z)-hexadecenoyl-[ACP] + malonyl-[ACP] + H(+) = 3-oxo-(11Z)-octadecenoyl-[ACP] + holo-[ACP] + CO2 [RHEA:55040]
Other members. Genes: acpP (EDD26_2583, A0A3N2AVY0)
